MapMan bin: RNA processing > mRNA silencing > transacting siRNA pathway
Species: Magnolia biondii
Database: MapMan bin assignment (PLAZA 5.0)
Identifier: 16.9.1
Parent bin: RNA processing > mRNA silencing
Child terms with annotated genes: RNA processing > mRNA silencing > transacting siRNA pathway > ssRNA polymerase (RDR6) (2); RNA processing > mRNA silencing > transacting siRNA pathway > regulatory protein (CLSY3/4) (1); RNA processing > mRNA silencing > transacting siRNA pathway > endoribonuclease (DCL4) (1); RNA processing > mRNA silencing > transacting siRNA pathway > DRB4-DRB7.1 dsRNA-binding regulator complex (1)

RNA processing > mRNA silencing > transacting siRNA pathway > ssRNA polymerase (RDR6) (2):
- MBI01_g15672_MAGBIO
- MBI01_g15673_MAGBIO

RNA processing > mRNA silencing > transacting siRNA pathway > regulatory protein (CLSY3/4) (1):
MBI11_g32386_MAGBIO

RNA processing > mRNA silencing > transacting siRNA pathway > endoribonuclease (DCL4) (1):
- MBI15_g29765_MAGBIO

RNA processing > mRNA silencing > transacting siRNA pathway > DRB4-DRB7.1 dsRNA-binding regulator complex (1):
- MBI11_g45238_MAGBIO
